Organism: Petunia axillaris
Source: MapMan bin assignment (PLAZA 5.0)

Genes assigned to this bin (2):
- Peaxi162Scf00124g01724
- Peaxi162Scf00274g00853

MapMan bin: Cell cycle organisation > mitosis and meiosis > meiotic recombination > meiotic initiation > transcription factor (MMD1/DUET)
Identifier: 13.3.5.1.3
Parent bin: Cell cycle organisation > mitosis and meiosis > meiotic recombination > meiotic initiation
